One subsystem of EMBL GEMs Neokomagataea thailandica NBRC 106555, a genome-scale metabolic model of Neokomagataea thailandica NBRC 106555: 14 reactions and 15 genes.
The model file names no subsystems; reactions are grouped by the subsystem or pathway that their identifiers have in BiGG, VMH, KEGG or MetaCyc, so a group may be only a fragment of its pathway.

1. Enolase, EC 4.2.1.11
   D-Glycerate 2-phosphate ⇌ H2O + Phosphoenolpyruvate  (cytosol)
   Genes: WP_068168586.1

2. Pyruvate kinase, EC 2.7.1.40
   ADP + H+ + Phosphoenolpyruvate → ATP + Pyruvate  (cytosol)
   Genes: WP_068168515.1 or WP_068170663.1

3. Fructose-bisphosphate aldolase, EC 4.1.2.13
   D-Fructose 1,6-bisphosphate ⇌ Dihydroxyacetone phosphate + Glyceraldehyde 3-phosphate  (cytosol)
   Genes: WP_068168237.1

4. Triose-phosphate isomerase, EC 5.3.1.1
   Dihydroxyacetone phosphate ⇌ Glyceraldehyde 3-phosphate  (cytosol)
   Genes: WP_068168599.1 or WP_068170234.1

5. Glyceraldehyde-3-phosphate dehydrogenase, EC 1.2.1.59
   Glyceraldehyde 3-phosphate + NAD+ + Phosphate ⇌ 3-Phospho-D-glyceroyl phosphate + H+ + NADH  (cytosol)
   Genes: WP_068170238.1

6. Phosphoglycerate kinase, EC 2.7.2.3
   3-Phospho-D-glycerate + ATP ⇌ 3-Phospho-D-glyceroyl phosphate + ADP  (cytosol)
   Genes: WP_068170234.1

7. Fructose-bisphosphatase, EC 3.1.3.11
   D-Fructose 1,6-bisphosphate + H2O → D-Fructose 6-phosphate + Phosphate  (cytosol)
   Genes: WP_068170756.1 or WP_068171444.1

8. Glucose-1-phosphatase, EC 3.1.3.10
   D-Glucose 1-phosphate + H2O → D-Glucose + Phosphate  (periplasm)
   Genes: WP_068171850.1

9. Phosphoglycerate mutase, EC 5.4.2.12
   D-Glycerate 2-phosphate ⇌ 3-Phospho-D-glycerate  (cytosol)
   Genes: WP_068168718.1 or WP_068172735.1

10. Glucose-1-phosphatase, EC 3.1.3.10
   D-Glucose 1-phosphate + H2O → D-Glucose + Phosphate  (cytosol)
   Genes: WP_068171850.1

11. Hexokinase (D-glucose:ATP), EC 2.7.1.2
   ATP + D-Glucose → ADP + D-Glucose 6-phosphate + H+  (cytosol)
   Genes: WP_068172625.1 or WP_068173335.1

12. Glycogen phosphorylase
   Glycogen + Phosphate → D-Glucose 1-phosphate  (cytosol)

13. Glucose-1-phosphate adenylyltransferase, EC 2.7.7.27
   ATP + D-Glucose 1-phosphate + H+ → ADPglucose + Diphosphate  (cytosol)
   Genes: WP_068170794.1

14. Glycogen synthase (ADPGlc), EC 2.4.1.21
   ADPglucose → ADP + Glycogen + H+  (cytosol)

Subsystem: Glycolysis / Gluconeogenesis